Carbohydrate-active enzymes of one genome, by CAZy family (locus or protein name [GenBank protein]).
Glycoside Hydrolases (GH) in 15 proteins; GlycosylTransferases (GT) in 20 proteins; Carbohydrate Esterases (CE) in 1 proteins; Carbohydrate-Binding Modules (CBM) in 4 proteins

GH1 (2): GA597_00970 [QFR05548.1]; GA597_12545 (LacG) [QFR07524.1]
GH13 (2): GA597_03965 (TreC) [QFR06033.1]; GA597_09485 [QFR07011.1]
GH25 (1): GA597_03420 [QFR05949.1]
GH32 (1): GA597_11780 [QFR07395.1]
GH73 (4): GA597_01385 [QFR05621.1]; GA597_10845 [QFR07261.1]; GA597_13005 [QFR07613.1]; GA597_07035 [QFR06559.1]
GH170 (2): GA597_13045 [QFR07620.1]; GA597_02150 [QFR05755.1]
GHnc (3): GA597_12055 [QFR07441.1]; GA597_01040 [QFR05561.1]; GA597_00085 [QFR05376.1]
GT2 (5): GA597_00775 [QFR05511.1]; GA597_05395 [QFR06271.1]; GA597_05070 [QFR06210.1]; GA597_05100 [QFR06214.1]; GA597_02410 [QFR05801.1]
GT4 (6): GA597_13295 [QFR07668.1]; GA597_01490 (GtfA) [QFR05640.1]; GA597_09265 (BshA) [QFR06971.1]; GA597_01225 (fragment) [QFR05597.1]; GA597_01205 (fragment) [QFR05593.1]; GA597_01220 (fragment) [QFR05596.1]
GT8 (1): GA597_01485 (GtfB) [QFR05639.1]
GT26 (1): GA597_05050 [QFR06206.1]
GT28 (2): GA597_09075 [QFR06935.1]; GA597_06870 [QFR06533.1]
GT51 (3): GA597_10580 [QFR07217.1]; GA597_11355 [QFR07320.1]; GA597_09225 [QFR06963.1]
GT119 (2): GA597_07370 [QFR06622.1]; GA597_11990 [QFR07430.1]
CE9 (1): GA597_01780 (NagA) [QFR05691.1]
CBM50 (2): GA597_05650 [QFR06319.1]; GA597_09375 (EbpS) [QFR06989.1]
CBM50+CBM50 (1): GA597_05200 [QFR06234.1]
CBM50+CBM50+CBM50 (1): GA597_03910 [QFR06023.1]

Together, these records describe Staphylococcus haemolyticus VB5326.